Organism: Tarenaya hassleriana
Source: MapMan bin assignment (PLAZA 5.0)

Component PEAPOD (2):
THA.LOC104803050, THA.LOC104808573

Component (3):
THA.LOC104803655, THA.LOC104808974, THA.LOC104815272

MapMan bin: RNA biosynthesis > transcriptional regulation > transcriptional repression > PPD-KIX repressor complex
Identifier: 15.5.51.7
Parent bin: RNA biosynthesis > transcriptional regulation > transcriptional repression
Child terms with annotated genes: RNA biosynthesis > transcriptional regulation > transcriptional repression > PPD-KIX repressor complex > component PEAPOD (2); RNA biosynthesis > transcriptional regulation > transcriptional repression > PPD-KIX repressor complex > component KIX (3)
